Organism: Caulobacter radicis. Proteins placed by automatic annotation (unreviewed entries).

Sub-pathway: protoheme from protoporphyrin-IX
Step 1 of 1: protoporphyrin ferrochelatase (EC 4.98.1.1); coproporphyrin ferrochelatase (EC 4.99.1.9). Genes: hemH (DDF65_19860, A0A2T9J216)
  heme b + 2 H(+) = protoporphyrin IX + Fe(2+) [RHEA:22584]
  Fe-coproporphyrin III + 2 H(+) = coproporphyrin III + Fe(2+) [RHEA:49572]

Pathway: protoheme biosynthesis (porphyrin-containing compound metabolism) in Caulobacter radicis.
